# Cell cycle organisation > mitosis and meiosis > meiotic recombination > meiotic double strand break processing > MRE11-RAD50-NBS1 (MRN) complex

Organism: Acer truncatum
Source: MapMan bin assignment (PLAZA 5.0)

Cell cycle organisation > mitosis and meiosis > meiotic recombination > meiotic double strand break processing > MRE11-RAD50-NBS1 (MRN) complex > component MRE11 (1):
- Atru.chr2.2913

Cell cycle organisation > mitosis and meiosis > meiotic recombination > meiotic double strand break processing > MRE11-RAD50-NBS1 (MRN) complex > component RAD50 (1):
Atru.chr4.1578

Cell cycle organisation > mitosis and meiosis > meiotic recombination > meiotic double strand break processing > MRE11-RAD50-NBS1 (MRN) complex > component NBS1 (1):
Atru.chr1.2184

Identifier: 13.3.5.3.1
Parent bin: Cell cycle organisation > mitosis and meiosis > meiotic recombination > meiotic double strand break processing
Child terms with annotated genes: Cell cycle organisation > mitosis and meiosis > meiotic recombination > meiotic double strand break processing > MRE11-RAD50-NBS1 (MRN) complex > component MRE11 (1); Cell cycle organisation > mitosis and meiosis > meiotic recombination > meiotic double strand break processing > MRE11-RAD50-NBS1 (MRN) complex > component RAD50 (1); Cell cycle organisation > mitosis and meiosis > meiotic recombination > meiotic double strand break processing > MRE11-RAD50-NBS1 (MRN) complex > component NBS1 (1)
